Organism: Geodermatophilus siccatus. Proteins placed by automatic annotation (unreviewed entries).

Sub-pathway: malonyl-CoA from acetyl-CoA
Step 1 of 1: acetyl-CoA carboxytransferase (EC 2.1.3.15). Genes: accA (SAMN05660642_03547, A0A1G9WVC8)
  N(6)-carboxybiotinyl-L-lysyl-[protein] + acetyl-CoA = N(6)-biotinyl-L-lysyl-[protein] + malonyl-CoA [RHEA:54728]

Pathway: malonyl-CoA biosynthesis (lipid metabolism) in Geodermatophilus siccatus.
